KASH5
Organism: Homo sapiens
Evidence: text mining, prediction, high-throughput screens or automatic expansion of pathway diagrams; not curated as such by hand
Identifier: Q8N6L0
Protein name: Protein KASH5

Text-mined or predicted regulation:
Transcription factors without a cited paper, each regulates transcription of KASH5: CEBPA, CTCF, E2F1, E2F4, EGR1, ETS1, FOXP1, GATA3, VDR [PAZAR, DoRothEA confidence D]; TEAD2 [ReMap, DoRothEA confidence D]